Tricarboxylic acid cycle in Exophiala spinifera

Class: Carbohydrate metabolism. Proteins placed by automatic annotation (unreviewed entries).

Sub-pathway: succinate from succinyl-CoA (ligase route)
Step 1 of 1: succinate--CoA ligase (ADP-forming) (EC 6.2.1.5). Genes: PV08_00602 (A0A0D2A5K7), PV08_06090 (A0A0D2BXR0)
  succinate + ATP + CoA = succinyl-CoA + ADP + phosphate [RHEA:17661]

Sub-pathway: fumarate from succinate (eukaryal route)
Step 1 of 1: succinate dehydrogenase (EC 1.3.5.1). Genes: PV08_04868 (A0A0D2BFA3), PV08_02568 (A0A0D2BI26), PV08_01013 (A0A0D2BNC9)
  a quinone + succinate = fumarate + a quinol [RHEA:40523]
